Cryptococcus neoformans var. grubii H99 (sysyboom/iCNG99): Metabolism of xenobiotics by cytochrome P450
Organism: Cryptococcus neoformans
79 reactions and 14 genes.

reaction | equation | compartment | EC | gene rule | PMID
(1R,2S)-naphthalene 1,2-oxide hydrolase | H2O + (1R,2S)-Naphthalene 1,2-oxide → 1,2-Dihydronaphthalene-1,2-diol | cytoplasm | 3.3.2.9 | CNAG_06497 | -
1,2-Dihydronaphthalene-1,2-diol dehydrogenase | NADP+ + 1,2-Dihydronaphthalene-1,2-diol → Naphthalene-1,2-diol + NADPH + H+ | cytoplasm | 1.3.1.20 | CNAG_02052 or CNAG_01257 or CNAG_02478 or CNAG_03983 | -
(1S,2R)-naphthalene 1,2-oxide hydrolase | H2O + (1S,2R)-Naphthalene 1,2-oxide → 1,2-Dihydronaphthalene-1,2-diol | cytoplasm | 3.3.2.9 | CNAG_06497 | -
1-nitronaphthalene-5,6-oxide hydrolase | H2O + 1-Nitronaphthalene-5,6-oxide → 1-Nitro-5,6-dihydroxy-dihydronaphthalene | cytoplasm | 3.3.2.9 | CNAG_06497 | -
bromobenzene-3,4-oxide hydrolase | H2O + Bromobenzene-3,4-oxide → Bromobenzene-3,4-dihydrodiol | cytoplasm | 3.3.2.9 | CNAG_06497 | -
bromobenzene-2,3-oxide hydrolase | H2O + Bromobenzene-2,3-oxide → Bromobenzene-2,3-dihydrodiol | cytoplasm | 3.3.2.9 | CNAG_06497 | -
benzo[a]pyrene-7,8-oxide hydrolase | H2O + Benzo[a]pyrene-7,8-oxide → Benzo[a]pyrene-7,8-dihydrodiol | cytoplasm | 3.3.2.9 | CNAG_06497 | -
7,8-dihydro-7-hydroxy-8-S-glutathionyl-benzo[a]pyrene hydrolase | Glutathione + Benzo[a]pyrene-7,8-dihydrodiol → H2O + 7,8-Dihydro-7-hydroxy-8-S-glutathionyl-benzo[a]pyrene | cytoplasm | 2.5.1.18 | CNAG_01874 or CNAG_04110 or CNAG_00921 or CNAG_06238 | -
epoxide hydrolase | H2O + Aflatoxin B1-exo-8,9-epoxide → Aflatoxin B1 diol | cytoplasm | 3.3.2.9 | CNAG_06497 | -
microsomal epoxide hydrolase | H2O + 1a,11b-Dihydro-4,9-dimethylbenz[a]anthra[3,4-b]oxirene → trans-3,4-Dihydro-3,4-dihydroxy-7,12-dimethylbenz[a]anthracene | cytoplasm | 3.3.2.9 | CNAG_06497 | -
microsomal epoxide hydrolase | H2O + 7,12-Dimethylbenz[a]anthracene 5,6-oxide → trans-5,6-Dihydro-5,6-dihydroxy-7,12-dimethylbenz[a]anthracene | cytoplasm | 3.3.2.9 | CNAG_06497 | -
trichloroethanol:NAD+ oxidoreductase | NADH + H+ + Chloral hydrate → Trichloroethanol + NAD+ + H2O | cytoplasm | 1.1.1.1 | CNAG_06168 or CNAG_07745 or CNAG_02489 | -
trichloroethanol:NAD+ oxidoreductase | NADH + H+ + Chloral hydrate → Trichloroethanol + NAD+ + H2O | mitochondria | 1.1.1.1 | CNAG_06168 or CNAG_07745 or CNAG_02489 | -
Chloral:NAD(P)+ oxidoreductase | NAD+ + Chloral hydrate → Trichloroacetate + NADH + 2 H+ | cytoplasm | 1.2.1.5 | CNAG_06010 or CNAG_06018 | -
(1R)-hydroxy-(2R)-glutathionyl-1,2-dihydronaphthalene glutathione-lyase (epoxide-forming) | Glutathione + (1R,2S)-Naphthalene 1,2-oxide → (1R)-Hydroxy-(2R)-glutathionyl-1,2-dihydronaphthalene | cytoplasm | 2.5.1.18 | CNAG_01874 or CNAG_04110 or CNAG_00921 or CNAG_06238 | -
(1R)-glutathionyl-(2R)-hydroxy-1,2-dihydronaphthalene glutathione-lyase (epoxide-forming) | Glutathione + (1S,2R)-Naphthalene 1,2-oxide → (1R)-Glutathionyl-(2R)-hydroxy-1,2-dihydronaphthalene | cytoplasm | 2.5.1.18 | CNAG_01874 or CNAG_04110 or CNAG_00921 or CNAG_06238 | -
(1S)-hydroxy-(2S)-glutathionyl-1,2-dihydronaphthalene glutathione-lyase (epoxide-forming) | Glutathione + (1S,2R)-Naphthalene 1,2-oxide → (1S)-Hydroxy-(2S)-glutathionyl-1,2-dihydronaphthalene | cytoplasm | 2.5.1.18 | CNAG_01874 or CNAG_04110 or CNAG_00921 or CNAG_06238 | -
1-nitro-7-hydroxy-8-glutathionyl-7,8-dihydronaphthalene glutathione-lyase (epoxide-forming) | Glutathione + 1-Nitronaphthalene-7,8-oxide → 1-Nitro-7-hydroxy-8-glutathionyl-7,8-dihydronaphthalene | cytoplasm | 2.5.1.18 | CNAG_01874 or CNAG_04110 or CNAG_00921 or CNAG_06238 | -
1-nitro-7-glutathionyl-8-hydroxy-7,8-dihydronaphthalene glutathione-lyase (epoxide-forming) | Glutathione + 1-Nitronaphthalene-7,8-oxide → 1-Nitro-7-glutathionyl-8-hydroxy-7,8-dihydronaphthalene | cytoplasm | 2.5.1.18 | CNAG_01874 or CNAG_04110 or CNAG_00921 or CNAG_06238 | -
1-nitro-5-hydroxy-6-glutathionyl-5,6-dihydronaphthalene glutathione-lyase (epoxide-forming) | Glutathione + 1-Nitronaphthalene-5,6-oxide → 1-Nitro-5-hydroxy-6-glutathionyl-5,6-dihydronaphthalene | cytoplasm | 2.5.1.18 | CNAG_01874 or CNAG_04110 or CNAG_00921 or CNAG_06238 | -
1-nitro-5-glutathionyl-6-hydroxy-5,6-dihydronaphthalene glutathione-lyase (epoxide-forming) | Glutathione + 1-Nitronaphthalene-5,6-oxide → 1-Nitro-5-glutathionyl-6-hydroxy-5,6-dihydronaphthalene | cytoplasm | 2.5.1.18 | CNAG_01874 or CNAG_04110 or CNAG_00921 or CNAG_06238 | -
3,4-dihydro-3-hydroxy-4-S-glutathionyl bromobenzene glutathione-lyase (epoxide-forming) | Glutathione + Bromobenzene-3,4-oxide → 3,4-Dihydro-3-hydroxy-4-S-glutathionyl bromobenzene | cytoplasm | 2.5.1.18 | CNAG_01874 or CNAG_04110 or CNAG_00921 or CNAG_06238 | -
2,3-dihydro-2-S-glutathionyl-3-hydroxy bromobenzene glutathione-lyase (epoxide-forming) | Glutathione + Bromobenzene-2,3-oxide → 2,3-Dihydro-2-S-glutathionyl-3-hydroxy bromobenzene | cytoplasm | 2.5.1.18 | CNAG_01874 or CNAG_04110 or CNAG_00921 or CNAG_06238 | -
4,5-dihydro-4-hydroxy-5-S-glutathionyl-benzo[a]pyrene glutathione-lyase (epoxide-forming) | Glutathione + Benzo[a]pyrene-4,5-oxide → 4,5-Dihydro-4-hydroxy-5-S-glutathionyl-benzo[a]pyrene | cytoplasm | 2.5.1.18 | CNAG_01874 or CNAG_04110 or CNAG_00921 or CNAG_06238 | -
S-(2,2-dichloro-1-hydroxy)ethyl-glutathione 2,2-dichloroacetaldehyde-lyase (glutathione-forming) | Glutathione + 2,2-Dichloroacetaldehyde → S-(2,2-Dichloro-1-hydroxy)ethyl glutathione | cytoplasm | 2.5.1.18 | CNAG_01874 or CNAG_04110 or CNAG_00921 or CNAG_06238 | -
1,1-dichloroethylene-epoxide:glutathione S-(chloroepoxyethyl)transferase [2-(S-glutathionyl)acetyl-chloride-forming] | Glutathione + 1,1-Dichloroethylene epoxide → Hydrochloric acid + H+ + 2-(S-Glutathionyl)acetyl chloride | cytoplasm | 2.5.1.18 | CNAG_01874 or CNAG_04110 or CNAG_00921 or CNAG_06238 | -
2-(S-glutathionyl)acetyl-chloride:glutathione 2-(S-glutathionyl)acetyltransferase | Glutathione + 2-(S-Glutathionyl)acetyl chloride → Hydrochloric acid + H+ + 2-(S-Glutathionyl)acetyl glutathione | cytoplasm | 2.5.1.18 | CNAG_01874 or CNAG_04110 or CNAG_00921 or CNAG_06238 | -
chloroacetyl-chloride:glutathione S-chloroacetyltransferase | Glutathione + Chloroacetyl chloride → S-(2-Chloroacetyl)glutathione + Hydrochloric acid + H+ | cytoplasm | 2.5.1.18 | CNAG_01874 or CNAG_04110 or CNAG_00921 or CNAG_06238 | -
trichloroethene:glutathione S-(1,2-dichlorovinyl)transferase | Trichloroethene + Glutathione → S-(1,2-Dichlorovinyl)glutathione + Hydrochloric acid + H+ | cytoplasm | 2.5.1.18 | CNAG_01874 or CNAG_04110 or CNAG_00921 or CNAG_06238 | -
1,2-dibromoethane:glutathione ethylenetransferase (episulfonium-forming) | Glutathione + 1,2-Dibromoethane → 2 Hydrobromic acid + H+ + Glutathione episulfonium ion | cytoplasm | 2.5.1.18 | CNAG_01874 or CNAG_04110 or CNAG_00921 or CNAG_06238 | -
2-bromoacetaldehyde:glutathione S-(formylmethyl)transferase | Glutathione + 2-Bromoacetaldehyde → S-(Formylmethyl)glutathione + Hydrobromic acid + H+ | cytoplasm | 2.5.1.18 | CNAG_01874 or CNAG_04110 or CNAG_00921 or CNAG_06238 | -
glutathione-S-transferase | Glutathione + Aflatoxin B1-exo-8,9-epoxide → Aflatoxin B1exo-8,9-epoxide-GSH | cytoplasm | 2.5.1.18 | CNAG_01874 or CNAG_04110 or CNAG_00921 or CNAG_06238 | -
(1R)-hydroxy-(2R)-glutathionyl-1,2-dihydronaphthalene glutathione-lyase (epoxide-forming) | Glutathione + (1R,2S)-Naphthalene 1,2-oxide → (1R)-Hydroxy-(2R)-glutathionyl-1,2-dihydronaphthalene | endoplasmic reticulum | 2.5.1.18 | CNAG_01874 or CNAG_04110 or CNAG_00921 or CNAG_06238 | -
(1R)-glutathionyl-(2R)-hydroxy-1,2-dihydronaphthalene glutathione-lyase (epoxide-forming) | Glutathione + (1S,2R)-Naphthalene 1,2-oxide → (1R)-Glutathionyl-(2R)-hydroxy-1,2-dihydronaphthalene | endoplasmic reticulum | 2.5.1.18 | CNAG_01874 or CNAG_04110 or CNAG_00921 or CNAG_06238 | -
(1S)-hydroxy-(2S)-glutathionyl-1,2-dihydronaphthalene glutathione-lyase (epoxide-forming) | Glutathione + (1S,2R)-Naphthalene 1,2-oxide → (1S)-Hydroxy-(2S)-glutathionyl-1,2-dihydronaphthalene | endoplasmic reticulum | 2.5.1.18 | CNAG_01874 or CNAG_04110 or CNAG_00921 or CNAG_06238 | -
1-nitro-7-hydroxy-8-glutathionyl-7,8-dihydronaphthalene glutathione-lyase (epoxide-forming) | Glutathione + 1-Nitronaphthalene-7,8-oxide → 1-Nitro-7-hydroxy-8-glutathionyl-7,8-dihydronaphthalene | endoplasmic reticulum | 2.5.1.18 | CNAG_01874 or CNAG_04110 or CNAG_00921 or CNAG_06238 | -
1-nitro-7-glutathionyl-8-hydroxy-7,8-dihydronaphthalene glutathione-lyase (epoxide-forming) | Glutathione + 1-Nitronaphthalene-7,8-oxide → 1-Nitro-7-glutathionyl-8-hydroxy-7,8-dihydronaphthalene | endoplasmic reticulum | 2.5.1.18 | CNAG_01874 or CNAG_04110 or CNAG_00921 or CNAG_06238 | -
1-nitro-5-hydroxy-6-glutathionyl-5,6-dihydronaphthalene glutathione-lyase (epoxide-forming) | Glutathione + 1-Nitronaphthalene-5,6-oxide → 1-Nitro-5-hydroxy-6-glutathionyl-5,6-dihydronaphthalene | endoplasmic reticulum | 2.5.1.18 | CNAG_01874 or CNAG_04110 or CNAG_00921 or CNAG_06238 | -
1-nitro-5-glutathionyl-6-hydroxy-5,6-dihydronaphthalene glutathione-lyase (epoxide-forming) | Glutathione + 1-Nitronaphthalene-5,6-oxide → 1-Nitro-5-glutathionyl-6-hydroxy-5,6-dihydronaphthalene | endoplasmic reticulum | 2.5.1.18 | CNAG_01874 or CNAG_04110 or CNAG_00921 or CNAG_06238 | -
3,4-dihydro-3-hydroxy-4-S-glutathionyl bromobenzene glutathione-lyase (epoxide-forming) | Glutathione + Bromobenzene-3,4-oxide → 3,4-Dihydro-3-hydroxy-4-S-glutathionyl bromobenzene | endoplasmic reticulum | 2.5.1.18 | CNAG_01874 or CNAG_04110 or CNAG_00921 or CNAG_06238 | -
2,3-dihydro-2-S-glutathionyl-3-hydroxy bromobenzene glutathione-lyase (epoxide-forming) | Glutathione + Bromobenzene-2,3-oxide → 2,3-Dihydro-2-S-glutathionyl-3-hydroxy bromobenzene | endoplasmic reticulum | 2.5.1.18 | CNAG_01874 or CNAG_04110 or CNAG_00921 or CNAG_06238 | -
4,5-dihydro-4-hydroxy-5-S-glutathionyl-benzo[a]pyrene glutathione-lyase (epoxide-forming) | Glutathione + Benzo[a]pyrene-4,5-oxide → 4,5-Dihydro-4-hydroxy-5-S-glutathionyl-benzo[a]pyrene | endoplasmic reticulum | 2.5.1.18 | CNAG_01874 or CNAG_04110 or CNAG_00921 or CNAG_06238 | -
7,8-dihydro-7-hydroxy-8-S-glutathionyl-benzo[a]pyrene hydrolase | Glutathione + Benzo[a]pyrene-7,8-dihydrodiol → H2O + 7,8-Dihydro-7-hydroxy-8-S-glutathionyl-benzo[a]pyrene | endoplasmic reticulum | 2.5.1.18 | CNAG_01874 or CNAG_04110 or CNAG_00921 or CNAG_06238 | -
S-(2,2-dichloro-1-hydroxy)ethyl-glutathione 2,2-dichloroacetaldehyde-lyase (glutathione-forming) | Glutathione + 2,2-Dichloroacetaldehyde → S-(2,2-Dichloro-1-hydroxy)ethyl glutathione | endoplasmic reticulum | 2.5.1.18 | CNAG_01874 or CNAG_04110 or CNAG_00921 or CNAG_06238 | -
1,1-dichloroethylene-epoxide:glutathione S-(chloroepoxyethyl)transferase [2-(S-glutathionyl)acetyl-chloride-forming] | Glutathione + 1,1-Dichloroethylene epoxide → Hydrochloric acid + H+ + 2-(S-Glutathionyl)acetyl chloride | endoplasmic reticulum | 2.5.1.18 | CNAG_01874 or CNAG_04110 or CNAG_00921 or CNAG_06238 | -
2-(S-glutathionyl)acetyl-chloride:glutathione 2-(S-glutathionyl)acetyltransferase | Glutathione + 2-(S-Glutathionyl)acetyl chloride → Hydrochloric acid + H+ + 2-(S-Glutathionyl)acetyl glutathione | endoplasmic reticulum | 2.5.1.18 | CNAG_01874 or CNAG_04110 or CNAG_00921 or CNAG_06238 | -
chloroacetyl-chloride:glutathione S-chloroacetyltransferase | Glutathione + Chloroacetyl chloride → S-(2-Chloroacetyl)glutathione + Hydrochloric acid + H+ | endoplasmic reticulum | 2.5.1.18 | CNAG_01874 or CNAG_04110 or CNAG_00921 or CNAG_06238 | -
trichloroethene:glutathione S-(1,2-dichlorovinyl)transferase | Trichloroethene + Glutathione → S-(1,2-Dichlorovinyl)glutathione + Hydrochloric acid + H+ | endoplasmic reticulum | 2.5.1.18 | CNAG_01874 or CNAG_04110 or CNAG_00921 or CNAG_06238 | -
1,2-dibromoethane:glutathione ethylenetransferase (episulfonium-forming) | Glutathione + 1,2-Dibromoethane → 2 Hydrobromic acid + H+ + Glutathione episulfonium ion | endoplasmic reticulum | 2.5.1.18 | CNAG_01874 or CNAG_04110 or CNAG_00921 or CNAG_06238 | -
2-bromoacetaldehyde:glutathione S-(formylmethyl)transferase | Glutathione + 2-Bromoacetaldehyde → S-(Formylmethyl)glutathione + Hydrobromic acid + H+ | endoplasmic reticulum | 2.5.1.18 | CNAG_01874 or CNAG_04110 or CNAG_00921 or CNAG_06238 | -
glutathione-S-transferase | Glutathione + Aflatoxin B1-exo-8,9-epoxide → Aflatoxin B1exo-8,9-epoxide-GSH | endoplasmic reticulum | 2.5.1.18 | CNAG_01874 or CNAG_04110 or CNAG_00921 or CNAG_06238 | -
(1R)-hydroxy-(2R)-glutathionyl-1,2-dihydronaphthalene glutathione-lyase (epoxide-forming) | Glutathione + (1R,2S)-Naphthalene 1,2-oxide → (1R)-Hydroxy-(2R)-glutathionyl-1,2-dihydronaphthalene | mitochondria | 2.5.1.18 | CNAG_01874 or CNAG_04110 or CNAG_00921 or CNAG_06238 | -
(1R)-glutathionyl-(2R)-hydroxy-1,2-dihydronaphthalene glutathione-lyase (epoxide-forming) | Glutathione + (1S,2R)-Naphthalene 1,2-oxide → (1R)-Glutathionyl-(2R)-hydroxy-1,2-dihydronaphthalene | mitochondria | 2.5.1.18 | CNAG_01874 or CNAG_04110 or CNAG_00921 or CNAG_06238 | -
(1S)-hydroxy-(2S)-glutathionyl-1,2-dihydronaphthalene glutathione-lyase (epoxide-forming) | Glutathione + (1S,2R)-Naphthalene 1,2-oxide → (1S)-Hydroxy-(2S)-glutathionyl-1,2-dihydronaphthalene | mitochondria | 2.5.1.18 | CNAG_01874 or CNAG_04110 or CNAG_00921 or CNAG_06238 | -
1-nitro-7-hydroxy-8-glutathionyl-7,8-dihydronaphthalene glutathione-lyase (epoxide-forming) | Glutathione + 1-Nitronaphthalene-7,8-oxide → 1-Nitro-7-hydroxy-8-glutathionyl-7,8-dihydronaphthalene | mitochondria | 2.5.1.18 | CNAG_01874 or CNAG_04110 or CNAG_00921 or CNAG_06238 | -
1-nitro-7-glutathionyl-8-hydroxy-7,8-dihydronaphthalene glutathione-lyase (epoxide-forming) | Glutathione + 1-Nitronaphthalene-7,8-oxide → 1-Nitro-7-glutathionyl-8-hydroxy-7,8-dihydronaphthalene | mitochondria | 2.5.1.18 | CNAG_01874 or CNAG_04110 or CNAG_00921 or CNAG_06238 | -
1-nitro-5-hydroxy-6-glutathionyl-5,6-dihydronaphthalene glutathione-lyase (epoxide-forming) | Glutathione + 1-Nitronaphthalene-5,6-oxide → 1-Nitro-5-hydroxy-6-glutathionyl-5,6-dihydronaphthalene | mitochondria | 2.5.1.18 | CNAG_01874 or CNAG_04110 or CNAG_00921 or CNAG_06238 | -
1-nitro-5-glutathionyl-6-hydroxy-5,6-dihydronaphthalene glutathione-lyase (epoxide-forming) | Glutathione + 1-Nitronaphthalene-5,6-oxide → 1-Nitro-5-glutathionyl-6-hydroxy-5,6-dihydronaphthalene | mitochondria | 2.5.1.18 | CNAG_01874 or CNAG_04110 or CNAG_00921 or CNAG_06238 | -
3,4-dihydro-3-hydroxy-4-S-glutathionyl bromobenzene glutathione-lyase (epoxide-forming) | Glutathione + Bromobenzene-3,4-oxide → 3,4-Dihydro-3-hydroxy-4-S-glutathionyl bromobenzene | mitochondria | 2.5.1.18 | CNAG_01874 or CNAG_04110 or CNAG_00921 or CNAG_06238 | -
2,3-dihydro-2-S-glutathionyl-3-hydroxy bromobenzene glutathione-lyase (epoxide-forming) | Glutathione + Bromobenzene-2,3-oxide → 2,3-Dihydro-2-S-glutathionyl-3-hydroxy bromobenzene | mitochondria | 2.5.1.18 | CNAG_01874 or CNAG_04110 or CNAG_00921 or CNAG_06238 | -
4,5-dihydro-4-hydroxy-5-S-glutathionyl-benzo[a]pyrene glutathione-lyase (epoxide-forming) | Glutathione + Benzo[a]pyrene-4,5-oxide → 4,5-Dihydro-4-hydroxy-5-S-glutathionyl-benzo[a]pyrene | mitochondria | 2.5.1.18 | CNAG_01874 or CNAG_04110 or CNAG_00921 or CNAG_06238 | -
7,8-dihydro-7-hydroxy-8-S-glutathionyl-benzo[a]pyrene hydrolase | Glutathione + Benzo[a]pyrene-7,8-dihydrodiol → H2O + 7,8-Dihydro-7-hydroxy-8-S-glutathionyl-benzo[a]pyrene | mitochondria | 2.5.1.18 | CNAG_01874 or CNAG_04110 or CNAG_00921 or CNAG_06238 | -
S-(2,2-dichloro-1-hydroxy)ethyl-glutathione 2,2-dichloroacetaldehyde-lyase (glutathione-forming) | Glutathione + 2,2-Dichloroacetaldehyde → S-(2,2-Dichloro-1-hydroxy)ethyl glutathione | mitochondria | 2.5.1.18 | CNAG_01874 or CNAG_04110 or CNAG_00921 or CNAG_06238 | -
1,1-dichloroethylene-epoxide:glutathione S-(chloroepoxyethyl)transferase [2-(S-glutathionyl)acetyl-chloride-forming] | Glutathione + 1,1-Dichloroethylene epoxide → Hydrochloric acid + H+ + 2-(S-Glutathionyl)acetyl chloride | mitochondria | 2.5.1.18 | CNAG_01874 or CNAG_04110 or CNAG_00921 or CNAG_06238 | -
2-(S-glutathionyl)acetyl-chloride:glutathione 2-(S-glutathionyl)acetyltransferase | Glutathione + 2-(S-Glutathionyl)acetyl chloride → Hydrochloric acid + H+ + 2-(S-Glutathionyl)acetyl glutathione | mitochondria | 2.5.1.18 | CNAG_01874 or CNAG_04110 or CNAG_00921 or CNAG_06238 | -
chloroacetyl-chloride:glutathione S-chloroacetyltransferase | Glutathione + Chloroacetyl chloride → S-(2-Chloroacetyl)glutathione + Hydrochloric acid + H+ | mitochondria | 2.5.1.18 | CNAG_01874 or CNAG_04110 or CNAG_00921 or CNAG_06238 | -
trichloroethene:glutathione S-(1,2-dichlorovinyl)transferase | Trichloroethene + Glutathione → S-(1,2-Dichlorovinyl)glutathione + Hydrochloric acid + H+ | mitochondria | 2.5.1.18 | CNAG_01874 or CNAG_04110 or CNAG_00921 or CNAG_06238 | -
1,2-dibromoethane:glutathione ethylenetransferase (episulfonium-forming) | Glutathione + 1,2-Dibromoethane → 2 Hydrobromic acid + H+ + Glutathione episulfonium ion | mitochondria | 2.5.1.18 | CNAG_01874 or CNAG_04110 or CNAG_00921 or CNAG_06238 | -
2-bromoacetaldehyde:glutathione S-(formylmethyl)transferase | Glutathione + 2-Bromoacetaldehyde → S-(Formylmethyl)glutathione + Hydrobromic acid + H+ | mitochondria | 2.5.1.18 | CNAG_01874 or CNAG_04110 or CNAG_00921 or CNAG_06238 | -
glutathione-S-transferase | Glutathione + Aflatoxin B1-exo-8,9-epoxide → Aflatoxin B1exo-8,9-epoxide-GSH | mitochondria | 2.5.1.18 | CNAG_01874 or CNAG_04110 or CNAG_00921 or CNAG_06238 | -
carbonyl reductase | NADPH + H+ + 4-(N-Nitrosomethylamino)-1-(3-pyridyl)-1-butanone → NADP+ + 4-(Methylnitrosamino)-1-(3-pyridyl)-1-butanol | cytoplasm | 1.1.1.146, 1.1.1.184, 1.3.1.20 | CNAG_01257 or CNAG_02478 or CNAG_03983 | -
rxn04816 | (1R,2S)-Naphthalene 1,2-oxide → 1-Naphthol | cytoplasm | - | - | -
rxn04817 | (1S,2R)-Naphthalene 1,2-oxide → 1-Naphthol | cytoplasm | - | - | -
rxn04818 | (1R,2S)-Naphthalene 1,2-oxide → 2-Naphthol | cytoplasm | - | - | -
rxn04819 | (1S,2R)-Naphthalene 1,2-oxide → 2-Naphthol | cytoplasm | - | - | -
R09431 | 4-[(Hydroxymethyl)nitrosoamino]-1-(3-pyridinyl)-1-butanone → Formaldehyde + 4-(Nitrosoamino)-1-(3-pyridinyl)-1-butanone | cytoplasm | - | - | -
R09432 | alpha-[3-[(Hydroxymethyl)nitrosoamino]propyl]-3-pyridinemethanol → Formaldehyde + alpha-[3-(Nitrosoamino)propyl]-3-pyridinemethanol | cytoplasm | - | - | -
R09433 | 4-Hydroxy-4-(methylnitrosoamino)-1-(3-pyridinyl)-1-butanone → N-Nitrosomethanamine + 4-Oxo-1-(3-pyridyl)-1-butanone | cytoplasm | - | - | -
R09434 | 1-(Methylnitrosoamino)-4-(3-pyridinyl)-1,4-butanediol → N-Nitrosomethanamine + 5-(3-Pyridyl)-2-hydroxytetrahydrofuran | cytoplasm | - | - | -

Genes: CNAG_06497, CNAG_06168, CNAG_07745, CNAG_02489, CNAG_06010, CNAG_06018, CNAG_02052, CNAG_01257, CNAG_02478, CNAG_03983, CNAG_01874, CNAG_04110, CNAG_00921, CNAG_06238